# External stimuli response > pathogen > effector-triggered immunity (ETI) network > TNL-mediated effector-triggered immunity > regulatory protein (ADR)

Organism: Tarenaya hassleriana
Source: MapMan bin assignment (PLAZA 5.0)

Genes assigned to this bin (1):
- THA.LOC104803687

Identifier: 26.9.2.1.2
Parent bin: External stimuli response > pathogen > effector-triggered immunity (ETI) network > TNL-mediated effector-triggered immunity
